# Integrated stress response (ISR) signaling pathway - Actinomyces howellii
KEGG pathway ahw04156
Organism: Actinomyces howellii (Prokaryotes > Bacteria > Actinomycetota > Actinomyces)
Projected from a reference pathway through KEGG orthologs, so not all of it need apply to this organism.
Class: Cellular Processes > Cell growth and death

Genes:
- htpG (NCTC11636_01520): High temperature protein G [K04079]
- NCTC11636_02324: tRNA-Met [K14230]
- NCTC11636_02559: tRNA-Met [K14230]
- dnaK_2 (NCTC11636_02019): Heat shock protein 70 [K04043]
- groL1 (NCTC11636_02065): chaperonin GroEL [K04077; EC 5.6.1.7]
